Organism: Camelina sativa
Source: PlantRegMap
Method: promoter motif matches that lie in conserved elements or pass the FunTFBS conservation filter

Targets with a functional binding site (FunTFBS) (71):
Csa05g095770, Csa03g056260, Csa01g033100, Csa03g056250, Csa19g010440, Csa20g067450, Csa18g025330, ARR7, Csa03g023450, Csa12g082340, Csa03g018190, Csa08g057680, Csa03g030150, Csa12g079760, Csa14g024930, Csa11g073630, Csa14g012080, Csa14g047430, Csa02g076670, Csa14g030580, Csa16g001120, Csa17g042300, Csa02g022850, Csa04g037760, Csa01g024180,
Csa17g011910, Csa13g043050, Csa03g002670, Csa10g042910, Csa16g003980, Csa13g018420, Csa15g022960, Csa17g035560, Csa14g036790, Csa01g006100, Csa01g016270, Csa09g064340, Csa11g001680, Csa12g038900, Csa01g016260, Csa16g047170, Csa03g022910, Csa14g034500, Csa02g074460, Csa07g050800, Csa04g055530, Csa09g080460, Csa12g001570, Csa04g055320, Csa07g033720,
Csa01g036190, Csa02g011000, Csa11g025830, Csa14g024400, Csa20g022120, Csa15g024930, Csa14g012070, Csa08g007770, Csa08g049040, Csa19g033670, Csa10g027210, Csa08g059790, Csa10g027200, Csa04g005310, Csa09g082710, Csa17g014240, Csa10g022830, Csa04g034140, Csa14g026810, Csa11g104830, Csa17g025470

Regulon: Csa15g059710 targets
